Acyl-CoA synthetase pathway

Organism: Triticum aestivum
Source: Plant Reactome R-TAE-1119623

Inferred computationally, by protein orthology, from the curated rice pathway; names of forms and residue numbers follow that pathway's proteins.

Parent pathway: Fatty acid and lipid metabolism

Steps:

(1) a fatty acid+coenzyme A+ATP->a fatty acyl CoA+diphosphate+AMP
Reaction: a fatty acid + CoA-SH + ATP → FACoA + PPi + AMP
Compartment: cytosol
Catalysed by: Long-chain-fatty-acid--CoA ligase., long-chain fatty acid-CoA ligase activity (EC 6.2.1.3)
Where:
  a fatty acid = fatty acid
  CoA-SH = coenzyme A(4-)
  FACoA = fatty acyl-CoA(4-)
  Long-chain-fatty-acid--CoA ligase. = any of Homologues of Long-chain-fatty-acid--CoA ligase (LOC_OS12G07110.1), Homologues of Long-chain-fatty-acid--CoA ligase (LOC_OS05G25310.1)
  Homologues of Long-chain-fatty-acid--CoA ligase (LOC_OS12G07110.1) = any of LOC123111042, LOC123120082, TraesCS5A02G117700
  Homologues of Long-chain-fatty-acid--CoA ligase (LOC_OS05G25310.1) = any of TraesCS5A02G169600, TraesCS5D02G174000, TraesCS5B02G166400

Genes (6): LOC123111042, LOC123120082, TraesCS5A02G117700, TraesCS5A02G169600, TraesCS5B02G166400, TraesCS5D02G174000